L-histidine biosynthesis in Microchloropsis gaditana

Class: Amino-acid biosynthesis. Proteins placed by automatic annotation (unreviewed entries).

Sub-pathway: L-histidine from 5-phospho-alpha-D-ribose 1-diphosphate
Step 6 of 9: imidazoleglycerol-phosphate dehydratase (EC 4.2.1.19). Genes: NGATSA_2004600 (I2CQQ1)
  D-erythro-1-(imidazol-4-yl)glycerol 3-phosphate = 3-(imidazol-4-yl)-2-oxopropyl phosphate + H2O [RHEA:11040]
